Organism: Natrinema altunense JCM 12890. Proteins placed by automatic annotation (unreviewed entries).

Sub-pathway: NAD(+) from deamido-NAD(+) (ammonia route)
Step 1 of 1: NAD(+) synthase (EC 6.3.1.5). Genes: C485_17457 (L9ZDA9), nadE (C485_15676, L9ZE64)
  deamido-NAD(+) + NH4(+) + ATP = AMP + diphosphate + NAD(+) + H(+) [RHEA:21188]

Sub-pathway: NAD(+) from nicotinamide D-ribonucleotide
Step 1 of 1: nicotinamide-nucleotide adenylyltransferase (EC 2.7.7.1). Genes: C485_02813 (L9ZZC6)
  beta-nicotinamide D-ribonucleotide + ATP + H(+) = diphosphate + NAD(+) [RHEA:21360]

Sub-pathway: nicotinate D-ribonucleotide from quinolinate
Step 1 of 1: nicotinate-nucleotide diphosphorylase (carboxylating) (EC 2.4.2.19). Genes: C485_15774 (L9ZF57)
  nicotinate beta-D-ribonucleotide + CO2 + diphosphate = quinolinate + 5-phospho-alpha-D-ribose 1-diphosphate + 2 H(+) [RHEA:12733]

Not placed at a step:
Other members. Genes: C485_15769 (L9ZE06), C485_15756 (L9ZFD2)

Pathway: NAD(+) biosynthesis (cofactor biosynthesis) in Natrinema altunense JCM 12890.
